Exchange and demand reactions in Corallococcus macrosporus
Subsystem of KBase model GCF_000219105.1, a genome-scale metabolic model of Corallococcus macrosporus. It holds 85 reactions.

Boundary reactions, extracellular space, leaves the system: Gly-Gln; ARSENOBETAINE; Amylotriose; BET; Gly-Cys; L-Aspartate; D-Mannitol; Acetoacetate; Gly-Met; Maltohexaose; gly-asp-L; Vitamin B12; N-Acetyl-D-glucosamine; Butyro-betaine; Fumarate; Butyrate; Gly-Phe; Glycerol-3-phosphate; Sorbitol; Hg2+; Sucrose; Maltose; Ala-His; Ursin; Cys-Gly; H2S2O3; L-Malate; Ala-Gln; L-Valine; Cd2+; Cbl; L-alanylglycine; Ala-Leu; BIOT; L-Glutamate; GLUM; L-Histidine; L-Arabinose; Pb; Arsenate; CO2; Succinate; Vitamin B12r; Gly-Tyr; ala-L-asp-L; Gly-Leu; ala-L-glu-L; gly-glu-L; met-L-ala-L; L-Leucine; 4-Hydroxy-benzylalcohol; Arsenite; gly-pro-L; PPi; TRHL; L-Proline; Salicin; L-Isoleucine; Dulcose; D-Mannose; 2-Oxoglutarate; ala-L-Thr-L; crotonobetaine; gly-asn-L; D-Fructose.
Boundary reactions, extracellular space, both ways: Ca2+; O2; H+; Sulfate; Cl-; Mn2+; fe3; K+; Co2+; Phosphate; Cu2+; Zn2+; Mg; D-Glucose; NH3; Na+; H2O.
Boundary reactions, cytosol, leaves the system: Biomass; glycogen(n-1); S-Adenosyl-4-methylthio-2-oxobutanoate.